# Glycosylphosphatidylinositol (GPI)-anchor biosynthesis - Dermatophagoides farinae (American house dust mite)
KEGG pathway dfr00563
Organism: Dermatophagoides farinae (American house dust mite) (Eukaryotes > Animals > other Arthropods > Chelicerates)
Genes are placed on KEGG's reference pathway by orthology. The organism may not use every step.
Only part of this genome's gene assignments is listed here.
Class: Metabolism > Glycan biosynthesis and metabolism

Cell surface proteins can be attached to the cell membrane via the glycolipid structure called glycosylphosphatidylinositol (GPI) anchor. Hundreds of GPI-anchored proteins have been identified in many eukaryotes ranging from protozoa and fungi to mammals. All protein-linked GPI anchors share a common core structure, characterized by the substructure Man (a1-4) GlcN (a1-6) myo-inositol-1P-lipid. Biosynthesis of GPI anchors proceeds in three stages: (i) preassembly of a GPI precursor in the ER membrane, (ii) attachment of the GPI to the C-terminus of a newly synthesized protein in the lumen of the ER, and (iii) lipid remodeling and/or carbohydrate side-chain modifications in the ER and the Golgi. Defects of GPI anchor biosynthesis gene result in a genetic disorder, paroxysmal nocturnal hemoglobinuria.

## GPI-anchor remodeling (module M00983, partly present)
1) C22970 => C22971. C22970 + H2O <=> C22971 + Hexadecanoic acid (R13398, EC 3.-.-.-). Catalysed by GPI inositol-deacylase: PGAP1 (124496198).
2) C22971 => C22963. Reaction R13399.
3) C22963 => C22964. C22963 + H2O <=> C22964 + Unsaturated fatty acid (R13394, EC 3.1.1.-). Catalysed by post-GPI attachment to proteins factor 3: PGAP3 (124494109).
4) C22964 => C22965. C22964 + Stearoyl-CoA <=> C22965 + CoA (R13396, EC 2.3.1.-). Catalysed by post-GPI attachment to proteins factor 2: 124493602.

## Further reactions
- 1-Phosphatidyl-D-myo-inositol => (GlcNAc)1 (Ino-P)1. UDP-N-acetyl-D-glucosamine + 1-Phosphatidyl-D-myo-inositol <=> UDP + G00143 (R05916, EC 2.4.1.198). Catalysed by phosphatidylinositol N-acetylglucosaminyltransferase subunit A: PIG-A (124499309); phosphatidylinositol N-acetylglucosaminyltransferase subunit H: 124496474; phosphatidylinositol N-acetylglucosaminyltransferase subunit C: PIG-C (124496336); phosphatidylinositol N-acetylglucosaminyltransferase subunit Q: PIG-Q (124498674); phosphatidylinositol N-acetylglucosaminyltransferase subunit P: PIG-P (124494218).
- (GlcNAc)1 (Ino-P)1 => (GlcN)1 (Ino-P)1. G00143 + H2O <=> G00144 + Acetate (R05917, EC 3.5.1.89). Catalysed by N-acetylglucosaminylphosphatidylinositol deacetylase: PIG-L (124499379).
- (GlcN)1 (Ino-P)1 => (GlcN)1 (Ino(acyl)-P)1. G00144 + Palmitoyl-CoA <=> G00145 + CoA (R05918, EC 2.3.-.-). Catalysed by glucosaminylphosphatidylinositol acyltransferase: 124494425.
- (GlcN)1 (Ino(acyl)-P)1 => (GlcN)1 (Ino(acyl)-P)1 (Man)1. Dolichyl phosphate D-mannose + G00145 <=> Dolichyl phosphate + G00146 (R05919, EC 2.4.1.-). Catalysed by GPI mannosyltransferase 1 subunit M: PIG-M (124498096).
- (GlcN)1 (Ino(acyl)-P)1 (Man)1 <=> (GlcN)1 (Ino(acyl)-P)1 (Man)2. G00146 + Dolichyl phosphate D-mannose <=> G13128 + Dolichyl phosphate (R12350, EC 2.4.1.-). Catalysed by GPI mannosyltransferase 2: PIG-V (124497393).
- (GlcN)1 (Ino(acyl)-P)1 (Man)3 (EtN)2 (P)2 => (GlcN)1 (Ino(acyl)-P)1 (Man)3 (EtN)3 (P)3. Phosphatidylethanolamine + G13044 <=> 1,2-Diacyl-sn-glycerol + G13152 (R12702, EC 2.7.-.-). Catalysed by ethanolamine phosphate transferase 2 subunit G: 124497791.
- (GlcN)1 (Ino(acyl)-P)1 (Man)4 (EtN)2 (P)2 + Phosphatidylethanolamine => (GlcN)1 (Ino(acyl)-P)1 (Man)4 (EtN)3 (P)3. Phosphatidylethanolamine + G00141 <=> 1,2-Diacyl-sn-glycerol + G00151 (R05924, EC 2.7.-.-). Catalysed by ethanolamine phosphate transferase 2 subunit G: 124497791.
- C22972 => Hexadecanoic acid + C22966. C22972 + H2O <=> C22966 + Hexadecanoic acid (R12687, EC 3.-.-.-). Catalysed by GPI inositol-deacylase: PGAP1.
- C22966 => C22967. C22966 + H2O <=> C22967 + Unsaturated fatty acid (R13395, EC 3.1.1.-). Catalysed by post-GPI attachment to proteins factor 3: PGAP3.

## Other genes on the map
- GAA1 (124494727): GPI-anchor transamidase subunit GAA1 [K05289]
- PIG-K (124492102): GPI-anchor transamidase subunit K [K05290]
- PIG-S (124498545): GPI-anchor transamidase subunit S [K05291]
- PIG-T (124499443): GPI-anchor transamidase subunit T [K05292]
- PIG-U (124492829): GPI-anchor transamidase subunit U [K05293]
